# Protein modification > disulfide bond formation > mitochondrion > sulfhydryl oxidase (ERV1)

Organism: Galdieria sulphuraria
Source: MapMan bin assignment (Mercator4 X4, Ensembl Plants 39)

Genes assigned to this bin (1):
- Gasu_42010 (uncharacterized protein)

Identifier: 18.4.3.1
Parent bin: Protein modification > disulfide bond formation > mitochondrion
